Alpha-ribazole biosynthesis in Amycolatopsis orientalis

Class: Nucleoside biosynthesis. Proteins placed by automatic annotation (unreviewed entries).

Sub-pathway: alpha-ribazole from 5,6-dimethylbenzimidazole
Step 1 of 2: nicotinate-nucleotide--dimethylbenzimidazole phosphoribosyltransferase (EC 2.4.2.21). Genes: cobT (SD37_28095, A0A193C412), SD37_32730 (A0A193C6E8)
  5,6-dimethylbenzimidazole + nicotinate beta-D-ribonucleotide = alpha-ribazole 5'-phosphate + nicotinate + H(+) [RHEA:11196]
